Mitochondrial fatty acid beta-oxidation in Paramormyrops kingsleyae

Class: Lipid metabolism. Proteins placed by automatic annotation (unreviewed entries).

Member: long-chain-acyl-CoA dehydrogenase (EC 1.3.8.8). Genes: ENSPKIG00000016509.1 (A0A3B3T6X9)
  hexanoyl-CoA + oxidized [electron-transfer flavoprotein] + H(+) = (2E)-hexenoyl-CoA + reduced [electron-transfer flavoprotein] [RHEA:43464]
  oxidized [electron-transfer flavoprotein] + hexadecanoyl-CoA + H(+) = (2E)-hexadecenoyl-CoA + reduced [electron-transfer flavoprotein] [RHEA:43448]
  tetradecanoyl-CoA + oxidized [electron-transfer flavoprotein] + H(+) = (2E)-tetradecenoyl-CoA + reduced [electron-transfer flavoprotein] [RHEA:47316]
  dodecanoyl-CoA + oxidized [electron-transfer flavoprotein] + H(+) = (2E)-dodecenoyl-CoA + reduced [electron-transfer flavoprotein] [RHEA:47296]
  decanoyl-CoA + oxidized [electron-transfer flavoprotein] + H(+) = (2E)-decenoyl-CoA + reduced [electron-transfer flavoprotein] [RHEA:48176]
  octanoyl-CoA + oxidized [electron-transfer flavoprotein] + H(+) = (2E)-octenoyl-CoA + reduced [electron-transfer flavoprotein] [RHEA:48180]
  a long-chain 2,3-saturated fatty acyl-CoA + oxidized [electron-transfer flavoprotein] + H(+) = a long-chain (2E)-enoyl-CoA + reduced [electron-transfer flavoprotein] [RHEA:17721]
  octadecanoyl-CoA + oxidized [electron-transfer flavoprotein] + H(+) = (2E)-octadecenoyl-CoA + reduced [electron-transfer flavoprotein] [RHEA:47240]
  oxidized [electron-transfer flavoprotein] + (9Z)-octadecenoyl-CoA + H(+) = (2E,9Z)-octadecadienoyl-CoA + reduced [electron-transfer flavoprotein] [RHEA:47300]
  eicosanoyl-CoA + oxidized [electron-transfer flavoprotein] + H(+) = (2E)-eicosenoyl-CoA + reduced [electron-transfer flavoprotein] [RHEA:47236]
  docosanoyl-CoA + oxidized [electron-transfer flavoprotein] + H(+) = (2E)-docosenoyl-CoA + reduced [electron-transfer flavoprotein] [RHEA:47228]
  (5Z)-tetradecenoyl-CoA + oxidized [electron-transfer flavoprotein] + H(+) = (2E,5Z)-tetradecadienoyl-CoA + reduced [electron-transfer flavoprotein] [RHEA:47448]
  tetracosanoyl-CoA + oxidized [electron-transfer flavoprotein] + H(+) = (2E)-tetracosenoyl-CoA + reduced [electron-transfer flavoprotein] [RHEA:47232]
